Membrane Lipid Metabolism in Nitrosospira multiformis ATCC 25196
Subsystem of EMBL GEMs Nitrosospira multiformis ATCC 25196, a genome-scale metabolic model of Nitrosospira multiformis ATCC 25196. It holds 51 reactions and 18 genes.
The model file names no subsystems; reactions are grouped by the subsystem or pathway that their identifiers have in BiGG, VMH, KEGG or MetaCyc, so a group may be only a fragment of its pathway.

- Butanoyl-CoA + FAD ⇌ Crotonoyl-CoA + FADH2 in the cytosol. Acyl-CoA dehydrogenase (butanoyl-CoA) (EC 1.3.99.3), encoded by WP_011379458.1 or WP_011380315.1.
- (S)-3-Hydroxybutanoyl-CoA ⇌ Crotonoyl-CoA + H2O in the cytosol. 3-hydroxyacyl-CoA dehydratase (3-hydroxybutanoyl-CoA) (EC 4.2.1.55), no gene assigned.
- FAD + Hexanoyl-CoA (n-C6:0CoA) ⇌ FADH2 + Trans-Hex-2-enoyl-CoA in the cytosol. Acyl-CoA dehydrogenase (hexanoyl-CoA) (EC 1.3.99.3), encoded by WP_011379458.1 or WP_011380315.1.
- FAD + Octanoyl-CoA (n-C8:0CoA) ⇌ FADH2 + Trans-Oct-2-enoyl-CoA in the cytosol. Acyl-CoA dehydrogenase (octanoyl-CoA) (EC 1.3.99.3), encoded by WP_011379458.1.
- (S)-3-Hydroxyoctanoyl-CoA ⇌ H2O + Trans-Oct-2-enoyl-CoA in the cytosol. 3-hydroxyacyl-CoA dehydratase (3-hydroxyoctanoyl-CoA) (EC 4.2.1.74), no gene assigned.
- Dodecanoyl-CoA (n-C12:0CoA) + FAD → Trans-Dodec-2-enoyl-CoA + FADH2 in the cytosol. Acyl-CoA dehydrogenase (dodecanoyl-CoA) (EC 1.3.99.3), encoded by WP_011379458.1.
- (S)-3-Hydroxydodecanoyl-CoA ⇌ Trans-Dodec-2-enoyl-CoA + H2O in the cytosol. 3-hydroxyacyl-CoA dehydratase (3-hydroxydodecanoyl-CoA) (EC 4.2.1.74), no gene assigned.
- FAD + Tetradecanoyl-CoA (n-C14:0CoA) ⇌ FADH2 + Trans-Tetradec-2-enoyl-CoA in the cytosol. Acyl-CoA dehydrogenase (tetradecanoyl-CoA) (EC 1.3.99.3), encoded by WP_011379458.1.
- Tetradecenoyl-CoA (n-C14:1CoA) ⇌ Trans-Tetradec-2-enoyl-CoA in the cytosol. 3-cis-2-trans-enoyl-CoA isomerase (EC 5.3.3.8), encoded by WP_011379694.1.
- (S)-3-Hydroxytetradecanoyl-CoA ⇌ H2O + Trans-Tetradec-2-enoyl-CoA in the cytosol. 3-hydroxyacyl-CoA dehydratase (3-hydroxytetradecanoyl-CoA) (EC 4.2.1.74), no gene assigned.
- FAD + Stearoyl-CoA (n-C18:0CoA) ⇌ FADH2 + Trans-Octadec-2-enoyl-CoA in the cytosol. Acyl-CoA dehydrogenase (octadecanoyl-CoA), encoded by WP_011379458.1.
- Octadecenoyl-CoA (n-C18:1CoA) ⇌ Trans-Octadec-2-enoyl-CoA in the cytosol. 3-cis-2-trans-enoyl-CoA isomerase (EC 5.3.3.8), encoded by WP_011379694.1.
- (S)-3-Hydroxyoctadecanoyl-CoA ⇌ H2O + Trans-Octadec-2-enoyl-CoA in the cytosol. 3-hydroxyacyl-CoA dehydratase (3-hydroxyoctadecanoyl-CoA) (EC 4.2.1.134), no gene assigned.
- Hexadecenoyl-CoA (n-C16:1CoA) ⇌ Trans-Hexadec-2-enoyl-CoA in the cytosol. 3-cis-2-trans-enoyl-CoA isomerase (EC 5.3.3.8), encoded by WP_011379694.1.
- FAD + Palmitoyl-CoA (n-C16:0CoA) ⇌ FADH2 + Trans-Hexadec-2-enoyl-CoA in the cytosol. Acyl-CoA dehydrogenase (hexadecanoyl-CoA) (EC 1.3.99.3), encoded by WP_011379458.1.
- (S)-3-Hydroxyhexadecanoyl-CoA ⇌ H2O + Trans-Hexadec-2-enoyl-CoA in the cytosol. 3-hydroxyacyl-CoA dehydratase (3-hydroxyhexadecanoyl-CoA) (EC 4.2.1.74), no gene assigned.
- (S)-3-Hydroxybutanoyl-CoA + NAD+ → Acetoacetyl-CoA + H+ + NADH in the cytosol. 3-hydroxyacyl-CoA dehydrogenase (acetoacetyl-CoA) (EC 1.1.1.35), encoded by WP_011379694.1.
- 2 Acetyl-CoA ⇌ Acetoacetyl-CoA + CoA in the cytosol. Acetyl-CoA C-acetyltransferase (EC 2.3.1.9), encoded by WP_011379462.1.
- (S)-3-Hydroxyoctadecanoyl-CoA + NAD+ → 3-Oxooctadecanoyl-CoA + H+ + NADH in the cytosol. 3-hydroxyacyl-CoA dehydrogenase (3-oxooctadecanoyl-CoA) (EC 1.1.1.35), encoded by WP_011379694.1.
- 3-Oxooctadecanoyl-CoA + CoA ⇌ Acetyl-CoA + Palmitoyl-CoA (n-C16:0CoA) in the cytosol. Acetyl-CoA acyltransferase (hexadecanoyl-CoA), (r), no gene assigned.
- Acetyl-CoA + Butanoyl-CoA ⇌ 3-Oxohexanoyl-CoA + CoA in the cytosol. Acetyl-CoA C-acyltransferase (butanoyl-CoA) (r) (EC 2.3.1.9), encoded by WP_011379462.1.
- 3-Oxohexanoyl-CoA + H+ + NADH ⇌ (S)-3-Hydroxyhexanoyl-CoA + NAD+ in the cytosol. 3-hydroxyacyl-CoA dehydrogenase (3-oxohexanoyl-CoA) (EC 1.1.1.35), encoded by WP_011379461.1.
- (S)-3-Hydroxyhexanoyl-CoA + NAD+ → 3-Oxohexanoyl-CoA + H+ + NADH in the cytosol. 3-hydroxyacyl-CoA dehydrogenase (3-oxohexanoyl-CoA) (EC 1.1.1.35), encoded by WP_011379694.1.
- Acetyl-CoA + Hexanoyl-CoA (n-C6:0CoA) ⇌ 3-Oxooctanoyl-CoA + CoA in the cytosol. Acetyl-CoA C-acyltransferase (hexanoyl-CoA) (r) (EC 2.3.1.9), encoded by WP_011379462.1.
- 3-Oxooctanoyl-CoA + H+ + NADH ⇌ (S)-3-Hydroxyoctanoyl-CoA + NAD+ in the cytosol. 3-hydroxyacyl-CoA dehydrogenase (3-oxooctanoyl-CoA) (EC 1.1.1.35), encoded by WP_011379461.1.
- (S)-3-Hydroxyoctanoyl-CoA + NAD+ → 3-Oxooctanoyl-CoA + H+ + NADH in the cytosol. 3-hydroxyacyl-CoA dehydrogenase (3-oxooctanoyl-CoA) (EC 1.1.1.35), encoded by WP_011379694.1.
- Acetyl-CoA + Octanoyl-CoA (n-C8:0CoA) ⇌ 3-Oxodecanoyl-CoA + CoA in the cytosol. Acetyl-CoA C-acyltransferase (octanoyl-CoA) (r) (EC 2.3.1.9), encoded by WP_011379462.1.
- 3-Oxodecanoyl-CoA + H+ + NADH ⇌ (S)-3-Hydroxydecanoyl-CoA + NAD+ in the cytosol. 3-hydroxyacyl-CoA dehydrogenase (3-oxodecanoyl-CoA) (EC 1.1.1.35), encoded by WP_011379461.1.
- (S)-3-Hydroxydecanoyl-CoA + NAD+ → 3-Oxodecanoyl-CoA + H+ + NADH in the cytosol. 3-hydroxyacyl-CoA dehydrogenase (3-oxodecanoyl-CoA) (EC 1.1.1.35), encoded by WP_011379694.1.
- Acetyl-CoA + Dodecanoyl-CoA (n-C12:0CoA) ⇌ 3-Oxotetradecanoyl-CoA + CoA in the cytosol. Acetyl-CoA C-acyltransferase (dodecanoyl-CoA) (r) (EC 2.3.1.9), encoded by WP_011379462.1.
- 3-Oxotetradecanoyl-CoA + H+ + NADH ⇌ (S)-3-Hydroxytetradecanoyl-CoA + NAD+ in the cytosol. 3-hydroxyacyl-CoA dehydrogenase (3-oxotetradecanoyl-CoA) (EC 1.1.1.35), encoded by WP_011379461.1.
- (S)-3-Hydroxytetradecanoyl-CoA + NAD+ → 3-Oxotetradecanoyl-CoA + H+ + NADH in the cytosol. 3-hydroxyacyl-CoA dehydrogenase (3-oxotetradecanoyl-CoA) (EC 1.1.1.35), encoded by WP_011379694.1.
- Acetyl-CoA + Tetradecanoyl-CoA (n-C14:0CoA) ⇌ 3-Oxohexadecanoyl-CoA + CoA in the cytosol. Acetyl-CoA C-acyltransferase (tetradecanoyl-CoA) (r) (EC 2.3.1.9), encoded by WP_011379462.1.
- 3-Oxohexadecanoyl-CoA + H+ + NADH ⇌ (S)-3-Hydroxyhexadecanoyl-CoA + NAD+ in the cytosol. 3-hydroxyacyl-CoA dehydrogenase (3-oxohexadecanoyl-CoA) (EC 1.1.1.35), encoded by WP_011379461.1.
- (S)-3-Hydroxyhexadecanoyl-CoA + NAD+ → 3-Oxohexadecanoyl-CoA + H+ + NADH in the cytosol. 3-hydroxyacyl-CoA dehydrogenase (3-oxohexadecanoyl-CoA) (EC 1.1.1.35), encoded by WP_011379694.1.
- Acetyl-CoA + ATP + Bicarbonate → ADP + H+ + Malonyl-CoA + Phosphate in the cytosol. Acetyl-CoA carboxylase (EC 6.4.1.2), encoded by WP_011381127.1 and WP_011381225.1 and WP_011382031.1 and WP_011382032.1.
- Acyl carrier protein + Malonyl-CoA ⇌ CoA + Malonyl-[acyl-carrier protein] in the cytosol. Malonyl-CoA-ACP transacylase (EC 2.3.1.86), encoded by WP_011380421.1 or (WP_011380421.1 and WP_011380423.1).
- Acetoacetyl-ACP + 14 H+ + 4 Malonyl-[acyl-carrier protein] + 10 NADPH → 4 Acyl carrier protein + 4 CO2 + Dodecanoyl-ACP (n-C12:0ACP) + 5 H2O + 10 NADP+ in the cytosol. Fatty acid biosynthesis (n-C12:0), encoded by WP_011380024.1 and WP_011380424.1 and WP_011381629.1 and WP_041352410.1.
- Acyl carrier protein + Acetyl-CoA ⇌ Acetyl-ACP + CoA in the cytosol. Acetyl-CoA ACP transacylase (EC 2.3.1.86), encoded by WP_011379760.1 or WP_011380420.1 or (WP_011380420.1 and WP_011380423.1).
- Acetyl-ACP + H+ + Malonyl-[acyl-carrier protein] → Acyl carrier protein + Acetoacetyl-ACP + CO2 in the cytosol. Beta-ketoacyl-ACP synthase (EC 2.3.1.86), encoded by WP_011379760.1 or WP_011380420.1 or WP_011380424.1.
- Acetoacetyl-ACP + 17 H+ + 5 Malonyl-[acyl-carrier protein] + 12 NADPH → 5 Acyl carrier protein + 5 CO2 + 6 H2O + Myristoyl-ACP (n-C14:0ACP) + 12 NADP+ in the cytosol. Fatty acid biosynthesis (n-C14:0), encoded by WP_011380024.1 and WP_011380424.1 and WP_011381629.1 and WP_041352410.1.
- Acetoacetyl-ACP + 20 H+ + 6 Malonyl-[acyl-carrier protein] + 14 NADPH → 6 Acyl carrier protein + 6 CO2 + 7 H2O + 14 NADP+ + Palmitoyl-ACP (n-C16:0ACP) in the cytosol. Fatty acid biosynthesis (n-C16:0), encoded by WP_011380024.1 and WP_011380424.1 and WP_011381629.1 and WP_041352410.1.
- Dodecanoyl-ACP (n-C12:0ACP) + 2 H+ + Malonyl-[acyl-carrier protein] + NADPH → (R)-3-Hydroxytetradecanoyl-[acyl-carrier protein] + Acyl carrier protein + CO2 + NADP+ in the cytosol. 3-hydroxy-myristoyl-ACP synthesis, encoded by WP_011380424.1 and WP_041352410.1.
- Acetyl-CoA + H+ + Malonyl-[acyl-carrier protein] → Acetoacetyl-ACP + CO2 + CoA in the cytosol. Beta-ketoacyl-ACP synthase (2) (EC 2.3.1.180), encoded by WP_011379760.1 or WP_011380420.1.
- H+ + Malonyl-[acyl-carrier protein] → Acetyl-ACP + CO2 in the cytosol. Malonyl-ACP decarboxylase (EC 4.1.1.87), encoded by WP_011379760.1 or WP_011380420.1.
- 3-Oxododecanoyl-CoA + CoA → Acetyl-CoA + Decanoyl-CoA (n-C10:0CoA) in the cytosol. Acetyl-CoA C-acyltransferase (decanoyl-CoA) (r) (EC 2.3.1.9), encoded by WP_011379462.1.
- Decanoyl-CoA (n-C10:0CoA) + FAD ⇌ Trans-Dec-2-enoyl-CoA + FADH2 in the cytosol. Acyl-CoA dehydrogenase (decanoyl-CoA) (EC 1.3.99.3), encoded by WP_011379458.1.
- H2O + 0.02 CDPdiacylglycerol (E coli) → CMP + 2 H+ + 0.02 Phosphatidate (E.coli) in the cytosol. CDP-Diacylglycerol pyrophostatase (Ecoli), no gene assigned.
- CTP + H+ + 0.02 Phosphatidate (E.coli) ⇌ Diphosphate + 0.02 CDPdiacylglycerol (E coli) in the cytosol. CDP-Diacylglycerol synthetase (Ecoli), encoded by WP_011380019.1.
- 3-Oxododecanoyl-CoA + H+ + NADH ⇌ (S)-3-Hydroxydodecanoyl-CoA + NAD+ in the cytosol. 3-hydroxyacyl-CoA dehydrogenase (3-oxododecanoyl-CoA) (EC 1.1.1.35), encoded by WP_011379461.1.
- (S)-3-Hydroxydodecanoyl-CoA + NAD+ → 3-Oxododecanoyl-CoA + H+ + NADH in the cytosol. 3-hydroxyacyl-CoA dehydrogenase (3-oxododecanoyl-CoA) (EC 1.1.1.35), encoded by WP_011379694.1.